Organism: Utricularia gibba
Source: PlantRegMap
Method: promoter scan with the factor's binding motif, no further support

Genes with the motif in their promoter (1536):
ctg09952.g26577, ctg10021.g26594, ctg10123.g26603, ctg10319.g26618, ctg10422.g26626, ctg10590.g26645, ctg10758.g26668, ctg10886.g26687, ctg10904.g26688, ctg11603.g26753, ctg11677.g26761, ctg11716.g26766, ctg11813.g26774, ctg12094.g26801, ctg12167.g26809, ctg12226.g26814, ctg12593.g26842, ctg12663.g26852, ctg12718.g26859, ctg12896.g26873, ctg12939.g26882, ctg13694.g26946, ctg14603.g27015, ctg14749.g27025, ctg14830.g27033,
ctg14966.g27047, ctg15478.g27077, ctg15829.g27102, ctg16224.g27118, ctg16467.g27134, ctg16663.g27144, ctg16839.g27156, ctg16856.g27157, ctg17094.g27168, ctg17144.g27174, ctg17216.g27178, ctg17462.g27193, ctg17516.g27196, ctg17675.g27209, ctg17770.g27221, ctg17945.g27239, ctg17997.g27246, ctg18064.g27248, ctg18980.g27304, ctg18980.g27305, ctg18989.g27306, ctg19202.g27318, ctg19581.g27339, ctg19655.g27344, ctg19768.g27353,
ctg19832.g27357, ctg19878.g27361, ctg21361.g27433, ctg21595.g27442, ctg22446.g27478, ctg22991.g27498, ctg23978.g27539, ctg24523.g27564, ctg24992.g27583, ctg25305.g27608, ctg26371.g27641, ctg26653.g27653, ctg27243.g27668, ctg27244.g27669, ctg27409.g27675, ctg27615.g27679, ctg27969.g27693, ctg28524.g27716, ctg28786.g27728, ctg28954.g27731, ctg29223.g27742, ctg29536.g27755, ctg30134.g27776, ctg30291.g27780, ctg30796.g27796,
ctg31033.g27804, ctg31230.g27811, ctg31237.g27813, ctg33011.g27870, ctg33121.g27874, ctg33387.g27884, ctg33582.g27892, ctg34023.g27907, ctg34174.g27911, ctg34429.g27921, ctg34471.g27923, ctg35345.g27951, ctg36190.g27977, ctg37411.g28015, ctg38091.g28028, ctg38618.g28041, ctg39629.g28071, ctg40039.g28082, ctg40886.g28104, ctg40886.g28105, ctg41068.g28110, ctg42677.g28146, ctg42815.g28147, ctg43169.g28154, ctg43327.g28157,
ctg43746.g28167, ctg44375.g28176, ctg44579.g28179, ctg44631.g28180, ctg45056.g28187, ctg49714.g28282, ctg52146.g28324, ctg52580.g28331, ctg55069.g28380, ctg55094.g28382, ctg55715.g28392, ctg56107.g28397, ctg56632.g28410, ctg58094.g28427, ctg58748.g28433, ctg58886.g28434, ctg59370.g28440, ctg59875.g28450, ctg60039.g28453, ctg61501.g28474, ctg61904.g28479, ctg61994.g28481, ctg62665.g28488, Scf00001.g14, Scf00001.g159,
Scf00001.g216, Scf00001.g246, Scf00001.g26, Scf00001.g279, Scf00001.g287, Scf00001.g29, Scf00001.g302, Scf00001.g336, Scf00001.g366, Scf00001.g390, Scf00001.g45, Scf00001.g46, Scf00002.g458, Scf00002.g481, Scf00002.g521, Scf00002.g524, Scf00002.g529, Scf00002.g535, Scf00002.g540, Scf00002.g541, Scf00002.g545, Scf00002.g572, Scf00003.g585, Scf00003.g587, Scf00003.g590,
Scf00003.g618, Scf00003.g637, Scf00003.g649, Scf00003.g656, Scf00003.g711, Scf00004.g763, Scf00004.g780, Scf00004.g796, Scf00004.g797, Scf00004.g824, Scf00004.g841, Scf00004.g842, Scf00004.g846, Scf00004.g847, Scf00004.g848, Scf00004.g852, Scf00004.g874, Scf00004.g899, Scf00004.g900, Scf00005.g1041, Scf00005.g1045, Scf00005.g1048, Scf00005.g1055, Scf00005.g1056, Scf00005.g923,
Scf00005.g924, Scf00005.g925, Scf00005.g985, Scf00005.g992, Scf00006.g1076, Scf00006.g1079, Scf00006.g1080, Scf00006.g1166, Scf00006.g1173, Scf00006.g1187, Scf00007.g1214, Scf00007.g1236, Scf00007.g1239, Scf00007.g1253, Scf00007.g1263, Scf00007.g1274, Scf00007.g1284, Scf00007.g1289, Scf00007.g1304, Scf00007.g1306, Scf00007.g1307, Scf00007.g1308, Scf00007.g1309, Scf00007.g1325, Scf00008.g1345,
Scf00008.g1351, Scf00008.g1388, Scf00008.g1403, Scf00008.g1426, Scf00008.g1468, Scf00008.g1469, Scf00009.g1476, Scf00009.g1511, Scf00009.g1514, Scf00009.g1530, Scf00009.g1532, Scf00009.g1544, Scf00009.g1568, Scf00009.g1570, Scf00009.g1574, Scf00010.g1601, Scf00010.g1609, Scf00010.g1615, Scf00010.g1626, Scf00010.g1683, Scf00010.g1692, Scf00010.g1695, Scf00010.g1697, Scf00010.g1701, Scf00010.g1703,
Scf00011.g1722, Scf00011.g1725, Scf00011.g1726, Scf00011.g1727, Scf00011.g1746, Scf00011.g1747, Scf00011.g1748, Scf00011.g1785, Scf00011.g1800, Scf00011.g1805, Scf00011.g1814, Scf00012.g1824, Scf00012.g1829, Scf00012.g1856, Scf00012.g1895, Scf00012.g1906, Scf00012.g1921, Scf00012.g1922, Scf00012.g1939, Scf00013.g1953, Scf00013.g1977, Scf00013.g1992, Scf00013.g2006, Scf00013.g2026, Scf00013.g2056,
Scf00013.g2057, Scf00013.g2059, Scf00014.g2085, Scf00014.g2104, Scf00014.g2133, Scf00014.g2150, Scf00014.g2151, Scf00015.g2159, Scf00015.g2162, Scf00015.g2193, Scf00015.g2202, Scf00015.g2250, Scf00015.g2251, Scf00015.g2254, Scf00015.g2264, Scf00016.g2288, Scf00016.g2294, Scf00016.g2295, Scf00016.g2316, Scf00016.g2341, Scf00016.g2342, Scf00016.g2355, Scf00017.g2408, Scf00017.g2441, Scf00017.g2455,
Scf00017.g2474, Scf00017.g2484, Scf00017.g2485, Scf00018.g2522, Scf00018.g2531, Scf00018.g2538, Scf00018.g2539, Scf00018.g2545, Scf00018.g2546, Scf00018.g2571, Scf00018.g2579, Scf00018.g2590, Scf00018.g2603, Scf00018.g2616, Scf00018.g2620, Scf00018.g2621, Scf00018.g2631, Scf00019.g2671, Scf00019.g2693, Scf00019.g2702, Scf00019.g2738, Scf00019.g2751, Scf00019.g2752, Scf00020.g2764, Scf00020.g2789,
Scf00020.g2848, Scf00021.g2877, Scf00021.g2890, Scf00021.g2892, Scf00021.g2896, Scf00021.g2904, Scf00021.g2905, Scf00021.g2922, Scf00021.g2923, Scf00021.g2949, Scf00021.g2950, Scf00021.g2956, Scf00021.g2957, Scf00021.g2974, Scf00022.g2992, Scf00022.g3002, Scf00022.g3003, Scf00022.g3023, Scf00022.g3029, Scf00022.g3034, Scf00022.g3054, Scf00022.g3073, Scf00023.g3135, Scf00023.g3149, Scf00024.g3182,
Scf00024.g3184, Scf00024.g3199, Scf00024.g3200, Scf00024.g3213, Scf00024.g3216, Scf00025.g3249, Scf00025.g3316, Scf00025.g3317, Scf00026.g3359, Scf00026.g3362, Scf00026.g3363, Scf00026.g3396, Scf00026.g3397, Scf00026.g3401, Scf00026.g3413, Scf00026.g3415, Scf00026.g3416, Scf00026.g3423, Scf00027.g3453, Scf00027.g3459, Scf00027.g3464, Scf00027.g3503, Scf00028.g3552, Scf00028.g3585, Scf00028.g3590,
Scf00028.g3600, Scf00029.g3679, Scf00029.g3709, Scf00029.g3723, Scf00030.g3756, Scf00030.g3775, Scf00030.g3787, Scf00030.g3806, Scf00030.g3808, Scf00030.g3812, Scf00030.g3814, Scf00031.g3841, Scf00031.g3881, Scf00031.g3885, Scf00031.g3888, Scf00031.g3892, Scf00031.g3929, Scf00031.g3938, Scf00031.g3939, Scf00032.g3955, Scf00032.g3969, Scf00032.g3975, Scf00032.g4008, Scf00033.g4038, Scf00033.g4049,
Scf00033.g4057, Scf00033.g4083, Scf00033.g4087, Scf00033.g4100, Scf00033.g4102, Scf00035.g4213, Scf00035.g4243, Scf00036.g4308, Scf00036.g4325, Scf00036.g4354, Scf00037.g4409, Scf00037.g4447, Scf00037.g4448, Scf00037.g4449, Scf00038.g4464, Scf00038.g4478, Scf00038.g4481, Scf00038.g4493, Scf00039.g4555, Scf00039.g4558, Scf00039.g4559, Scf00039.g4610, Scf00039.g4612, Scf00040.g4626, Scf00040.g4634,
Scf00040.g4648, Scf00040.g4652, Scf00040.g4657, Scf00040.g4678, Scf00041.g4727, Scf00041.g4737, Scf00041.g4741, Scf00041.g4773, Scf00041.g4786, Scf00042.g4807, Scf00042.g4829, Scf00042.g4846, Scf00043.g4893, Scf00043.g4917, Scf00043.g4931, Scf00043.g4939, Scf00043.g4941, Scf00043.g4942, Scf00043.g4951, Scf00044.g4978, Scf00044.g4979, Scf00044.g4984, Scf00044.g5011, Scf00044.g5036, Scf00044.g5038,
Scf00045.g5060, Scf00045.g5094, Scf00045.g5112, Scf00046.g5171, Scf00046.g5176, Scf00046.g5187, Scf00047.g5254, Scf00047.g5256, Scf00047.g5257, Scf00047.g5260, Scf00047.g5266, Scf00047.g5278, Scf00047.g5279, Scf00048.g5305, Scf00048.g5307, Scf00048.g5310, Scf00048.g5311, Scf00048.g5313, Scf00048.g5341, Scf00049.g5372, Scf00049.g5382, Scf00049.g5383, Scf00049.g5385, Scf00049.g5389, Scf00049.g5394,
Scf00050.g5468, Scf00050.g5474, Scf00050.g5491, Scf00051.g5513, Scf00051.g5525, Scf00051.g5539, Scf00051.g5558, Scf00052.g5566, Scf00052.g5588, Scf00052.g5606, Scf00052.g5611, Scf00052.g5635, Scf00052.g5636, Scf00053.g5682, Scf00053.g5694, Scf00053.g5702, Scf00053.g5705, Scf00053.g5706, Scf00054.g5749, Scf00054.g5770, Scf00054.g5792, Scf00055.g5843, Scf00055.g5846, Scf00056.g5881, Scf00056.g5923,
Scf00056.g5933, Scf00057.g5949, Scf00057.g5958, Scf00057.g5982, Scf00057.g5994, Scf00058.g6012, Scf00058.g6028, Scf00058.g6029, Scf00058.g6033, Scf00058.g6056, Scf00059.g6110, Scf00059.g6115, Scf00059.g6116, Scf00060.g6153, Scf00060.g6166, Scf00060.g6167, Scf00060.g6208, Scf00061.g6218, Scf00061.g6241, Scf00061.g6259, Scf00062.g6317, Scf00062.g6342, Scf00063.g6369, Scf00063.g6380, Scf00063.g6381,
Scf00063.g6387, Scf00063.g6410, Scf00063.g6413, Scf00064.g6425, Scf00065.g6521, Scf00066.g6546, Scf00066.g6547, Scf00067.g6599, Scf00067.g6600, Scf00068.g6688, Scf00068.g6690, Scf00068.g6694, Scf00069.g6724, Scf00069.g6733, Scf00069.g6734, Scf00069.g6758, Scf00069.g6759, Scf00069.g6774, Scf00071.g6824, Scf00071.g6825, Scf00071.g6837, Scf00071.g6843, Scf00072.g6871, Scf00072.g6893, Scf00073.g6938,
Scf00073.g6961, Scf00074.g6972, Scf00074.g6973, Scf00074.g7012, Scf00075.g7044, Scf00075.g7045, Scf00076.g7116, Scf00076.g7130, Scf00076.g7132, Scf00077.g7167, Scf00078.g7217, Scf00078.g7244, Scf00079.g7275, Scf00079.g7277, Scf00080.g7343, Scf00081.g7415, Scf00081.g7421, Scf00082.g7451, Scf00082.g7457, Scf00082.g7458, Scf00082.g7474, Scf00082.g7521, Scf00083.g7555, Scf00083.g7577, Scf00084.g7592,
Scf00084.g7614, Scf00085.g7652, Scf00086.g7687, Scf00087.g7771, Scf00087.g7776, Scf00087.g7778, Scf00087.g7784, Scf00088.g7786, Scf00088.g7792, Scf00088.g7797, Scf00088.g7798, Scf00088.g7803, Scf00088.g7804, Scf00088.g7826, Scf00089.g7844, Scf00089.g7845, Scf00089.g7850, Scf00089.g7855, Scf00089.g7856, Scf00089.g7879, Scf00089.g7882, Scf00090.g7904, Scf00090.g7911, Scf00090.g7912, Scf00090.g7918,
Scf00091.g7983, Scf00091.g7984, Scf00091.g7998, Scf00092.g8013, Scf00092.g8014, Scf00092.g8015, Scf00092.g8035, Scf00092.g8036, Scf00093.g8059, Scf00093.g8086, Scf00093.g8088, Scf00093.g8093, Scf00093.g8098, Scf00093.g8108, Scf00094.g8172, Scf00095.g8216, Scf00096.g8239, Scf00096.g8246, Scf00096.g8249, Scf00096.g8277, Scf00096.g8291, Scf00097.g8299, Scf00097.g8310, Scf00097.g8323, Scf00097.g8327,
Scf00097.g8331, Scf00097.g8332, Scf00098.g8357, Scf00098.g8358, Scf00098.g8359, Scf00100.g8444, Scf00100.g8460, Scf00100.g8473, Scf00101.g8486, Scf00101.g8487, Scf00101.g8494, Scf00101.g8505, Scf00101.g8507, Scf00101.g8508, Scf00101.g8521, Scf00101.g8522, Scf00101.g8525, Scf00101.g8529, Scf00101.g8535, Scf00101.g8537, Scf00101.g8538, Scf00102.g8587, Scf00102.g8594, Scf00104.g8646, Scf00104.g8655,
Scf00104.g8680, Scf00105.g8692, Scf00105.g8693, Scf00105.g8714, Scf00105.g8717, Scf00105.g8725, Scf00106.g8785, Scf00107.g8825, Scf00108.g8860, Scf00108.g8873, Scf00109.g8887, Scf00109.g8891, Scf00109.g8915, Scf00110.g8939, Scf00110.g8963, Scf00110.g8966, Scf00111.g8982, Scf00111.g8986, Scf00111.g8989, Scf00111.g8992, Scf00111.g9030, Scf00112.g9086, Scf00113.g9100, Scf00114.g9137, Scf00114.g9154,
Scf00115.g9193, Scf00115.g9195, Scf00115.g9203, Scf00116.g9255, Scf00116.g9260, Scf00116.g9267, Scf00116.g9268, Scf00116.g9276, Scf00116.g9277, Scf00117.g9328, Scf00118.g9345, Scf00118.g9365, Scf00118.g9368, Scf00118.g9369, Scf00118.g9383, Scf00119.g9410, Scf00120.g9422, Scf00120.g9439, Scf00121.g9487, Scf00122.g9543, Scf00124.g9653, Scf00124.g9656, Scf00126.g9714, Scf00129.g9832, Scf00129.g9835,
Scf00129.g9845, Scf00129.g9856, Scf00129.g9865, Scf00130.g9881, Scf00130.g9910, Scf00130.g9914, Scf00131.g9932, Scf00131.g9951, Scf00131.g9952, Scf00131.g9957, Scf00132.g9967, Scf00132.g9969, Scf00132.g9977, Scf00132.g9992, Scf00133.g10006, Scf00133.g10038, Scf00135.g10121, Scf00138.g10200, Scf00138.g10201, Scf00139.g10218, Scf00139.g10234, Scf00139.g10252, Scf00140.g10270, Scf00140.g10299, Scf00141.g10317,
Scf00143.g10368, Scf00143.g10385, Scf00143.g10387, Scf00147.g10505, Scf00147.g10535, Scf00148.g10554, Scf00148.g10570, Scf00148.g10574, Scf00148.g10581, Scf00149.g10610, Scf00149.g10626, Scf00150.g10640, Scf00151.g10674, Scf00151.g10678, Scf00151.g10682, Scf00153.g10729, Scf00153.g10730, Scf00153.g10739, Scf00153.g10750, Scf00153.g10754, Scf00155.g10809, Scf00155.g10836, Scf00156.g10878, Scf00157.g10893, Scf00157.g10914,
Scf00157.g10923, Scf00158.g10942, Scf00159.g10982, Scf00159.g10991, Scf00159.g11004, Scf00161.g11088, Scf00162.g11111, Scf00162.g11131, Scf00164.g11186, Scf00164.g11193, Scf00165.g11239, Scf00166.g11250, Scf00168.g11319, Scf00168.g11332, Scf00169.g11367, Scf00169.g11368, Scf00169.g11369, Scf00169.g11374, Scf00169.g11383, Scf00169.g11390, Scf00170.g11405, Scf00170.g11406, Scf00170.g11421, Scf00170.g11426, Scf00171.g11438,
Scf00173.g11504, Scf00174.g11524, Scf00175.g11551, Scf00177.g11564, Scf00177.g11587, Scf00178.g11628, Scf00178.g11634, Scf00179.g11644, Scf00179.g11657, Scf00184.g11768, Scf00184.g11772, Scf00184.g11773, Scf00184.g11789, Scf00185.g11821, Scf00186.g11862, Scf00187.g11896, Scf00187.g11904, Scf00188.g11925, Scf00188.g11941, Scf00188.g11942, Scf00189.g11957, Scf00191.g12009, Scf00191.g12012, Scf00191.g12034, Scf00192.g12053,
Scf00192.g12054, Scf00192.g12062, Scf00193.g12074, Scf00193.g12079, Scf00193.g12100, Scf00196.g12183, Scf00196.g12185, Scf00196.g12188, Scf00196.g12196, Scf00196.g12197, Scf00197.g12218, Scf00198.g12265, Scf00198.g12281, Scf00198.g12283, Scf00199.g12308, Scf00199.g12315, Scf00199.g12324, Scf00200.g12352, Scf00201.g12364, Scf00201.g12365, Scf00202.g12392, Scf00202.g12416, Scf00203.g12436, Scf00203.g12446, Scf00204.g12487,
Scf00204.g12488, Scf00205.g12501, Scf00205.g12502, Scf00205.g12505, Scf00207.g12571, Scf00207.g12576, Scf00207.g12595, Scf00208.g12617, Scf00209.g12628, Scf00211.g12677, Scf00212.g12722, Scf00212.g12730, Scf00212.g12732, Scf00212.g12734, Scf00212.g12739, Scf00212.g12747, Scf00212.g12750, Scf00213.g12752, Scf00213.g12762, Scf00213.g12777, Scf00214.g12792, Scf00214.g12795, Scf00214.g12799, Scf00214.g12814, Scf00214.g12817,
Scf00219.g12966, Scf00221.g12999, Scf00221.g13013, Scf00221.g13019, Scf00222.g13043, Scf00222.g13052, Scf00222.g13057, Scf00223.g13061, Scf00224.g13087, Scf00224.g13098, Scf00224.g13099, Scf00226.g13138, Scf00226.g13161, Scf00228.g13195, Scf00228.g13200, Scf00229.g13232, Scf00229.g13245, Scf00229.g13248, Scf00229.g13249, Scf00230.g13261, Scf00230.g13273, Scf00230.g13282, Scf00230.g13283, Scf00231.g13303, Scf00232.g13335,
Scf00232.g13339, Scf00232.g13348, Scf00234.g13394, Scf00235.g13425, Scf00236.g13443, Scf00236.g13446, Scf00236.g13456, Scf00238.g13504, Scf00238.g13519, Scf00241.g13568, Scf00242.g13595, Scf00242.g13596, Scf00242.g13606, Scf00243.g13609, Scf00245.g13653, Scf00245.g13660, Scf00247.g13711, Scf00248.g13738, Scf00249.g13756, Scf00253.g13862, Scf00253.g13867, Scf00253.g13868, Scf00253.g13871, Scf00254.g13888, Scf00254.g13889,
Scf00256.g13934, Scf00257.g13965, Scf00257.g13966, Scf00259.g13992, Scf00259.g13993, Scf00259.g14005, Scf00260.g14026, Scf00260.g14035, Scf00260.g14037, Scf00261.g14057, Scf00262.g14074, Scf00262.g14075, Scf00262.g14084, Scf00262.g14090, Scf00264.g14118, Scf00264.g14124, Scf00265.g14140, Scf00267.g14193, Scf00267.g14198, Scf00267.g14207, Scf00268.g14231, Scf00268.g14238, Scf00269.g14245, Scf00269.g14254, Scf00270.g14278,
Scf00272.g14338, Scf00272.g14339, Scf00273.g14347, Scf00273.g14348, Scf00273.g14353, Scf00274.g14376, Scf00274.g14381, Scf00274.g14382, Scf00275.g14399, Scf00276.g14412, Scf00276.g14428, Scf00276.g14429, Scf00277.g14452, Scf00277.g14457, Scf00277.g14467, Scf00278.g14480, Scf00278.g14486, Scf00279.g14503, Scf00279.g14504, Scf00282.g14587, Scf00282.g14600, Scf00283.g14612, Scf00283.g14623, Scf00284.g14637, Scf00285.g14650,
Scf00286.g14670, Scf00286.g14672, Scf00286.g14680, Scf00287.g14706, Scf00287.g14712, Scf00288.g14736, Scf00288.g14737, Scf00290.g14770, Scf00290.g14781, Scf00293.g14814, Scf00294.g14841, Scf00294.g14846, Scf00297.g14938, Scf00297.g14956, Scf00297.g14957, Scf00297.g14958, Scf00297.g14966, Scf00298.g14968, Scf00300.g14986, Scf00300.g15006, Scf00300.g15010, Scf00301.g15018, Scf00301.g15032, Scf00301.g15038, Scf00303.g15074,
Scf00303.g15075, Scf00303.g15078, Scf00303.g15082, Scf00303.g15083, Scf00306.g15149, Scf00311.g15224, Scf00313.g15262, Scf00314.g15280, Scf00315.g15307, Scf00315.g15308, Scf00315.g15309, Scf00317.g15344, Scf00321.g15435, Scf00324.g15491, Scf00325.g15503, Scf00325.g15506, Scf00329.g15578, Scf00329.g15586, Scf00329.g15595, Scf00329.g15596, Scf00329.g15597, Scf00332.g15663, Scf00333.g15675, Scf00334.g15688, Scf00334.g15696,
Scf00334.g15704, Scf00334.g15706, Scf00337.g15755, Scf00338.g15774, Scf00338.g15783, Scf00338.g15784, Scf00339.g15793, Scf00340.g15817, Scf00340.g15828, Scf00343.g15889, Scf00346.g15934, Scf00349.g15996, Scf00349.g16003, Scf00350.g16042, Scf00352.g16084, Scf00354.g16130, Scf00355.g16155, Scf00355.g16156, Scf00355.g16158, Scf00357.g16189, Scf00358.g16196, Scf00360.g16251, Scf00362.g16291, Scf00362.g16297, Scf00364.g16325,
Scf00364.g16329, Scf00365.g16336, Scf00366.g16358, Scf00367.g16380, Scf00368.g16388, Scf00368.g16389, Scf00368.g16406, Scf00371.g16442, Scf00371.g16453, Scf00372.g16460, Scf00373.g16485, Scf00373.g16486, Scf00373.g16493, Scf00374.g16504, Scf00374.g16506, Scf00376.g16539, Scf00376.g16541, Scf00376.g16544, Scf00376.g16546, Scf00376.g16552, Scf00377.g16556, Scf00377.g16567, Scf00379.g16604, Scf00380.g16634, Scf00382.g16669,
Scf00384.g16715, Scf00386.g16739, Scf00389.g16796, Scf00389.g16798, Scf00391.g16830, Scf00392.g16841, Scf00395.g16904, Scf00395.g16905, Scf00398.g16976, Scf00399.g16988, Scf00399.g16994, Scf00400.g17008, Scf00400.g17015, Scf00401.g17043, Scf00402.g17053, Scf00403.g17064, Scf00404.g17085, Scf00405.g17097, Scf00405.g17103, Scf00405.g17108, Scf00405.g17109, Scf00408.g17160, Scf00408.g17163, Scf00408.g17164, Scf00408.g17165,
Scf00408.g17167, Scf00409.g17173, Scf00412.g17219, Scf00412.g17220, Scf00415.g17284, Scf00420.g17375, Scf00420.g17376, Scf00422.g17404, Scf00423.g17426, Scf00424.g17432, Scf00427.g17479, Scf00428.g17499, Scf00429.g17515, Scf00430.g17539, Scf00433.g17585, Scf00434.g17607, Scf00434.g17611, Scf00434.g17612, Scf00434.g17623, Scf00435.g17630, Scf00437.g17663, Scf00438.g17673, Scf00438.g17676, Scf00442.g17756, Scf00443.g17767,
Scf00444.g17779, Scf00444.g17799, Scf00444.g17800, Scf00445.g17810, Scf00449.g17874, Scf00450.g17892, Scf00452.g17907, Scf00453.g17922, Scf00454.g17958, Scf00456.g17991, Scf00457.g18005, Scf00459.g18044, Scf00459.g18053, Scf00460.g18056, Scf00461.g18071, Scf00464.g18099, Scf00465.g18116, Scf00465.g18120, Scf00466.g18135, Scf00466.g18142, Scf00468.g18171, Scf00468.g18174, Scf00468.g18176, Scf00468.g18177, Scf00470.g18199,
Scf00470.g18200, Scf00470.g18202, Scf00471.g18220, Scf00472.g18227, Scf00472.g18239, Scf00473.g18254, Scf00475.g18282, Scf00481.g18360, Scf00483.g18395, Scf00483.g18408, Scf00485.g18436, Scf00485.g18437, Scf00485.g18445, Scf00487.g18471, Scf00487.g18485, Scf00489.g18519, Scf00489.g18522, Scf00489.g18523, Scf00489.g18528, Scf00489.g18529, Scf00489.g18534, Scf00490.g18544, Scf00490.g18545, Scf00495.g18612, Scf00499.g18664,
Scf00499.g18668, Scf00499.g18669, Scf00503.g18702, Scf00504.g18732, Scf00506.g18755, Scf00506.g18770, Scf00506.g18771, Scf00508.g18786, Scf00510.g18811, Scf00512.g18845, Scf00513.g18860, Scf00513.g18862, Scf00516.g18909, Scf00517.g18926, Scf00522.g18994, Scf00524.g19011, Scf00524.g19012, Scf00529.g19055, Scf00530.g19065, Scf00531.g19081, Scf00532.g19092, Scf00532.g19096, Scf00533.g19109, Scf00533.g19120, Scf00535.g19144,
Scf00536.g19157, Scf00536.g19160, Scf00539.g19189, Scf00540.g19217, Scf00540.g19219, Scf00540.g19222, Scf00541.g19236, Scf00543.g19253, Scf00545.g19296, Scf00547.g19310, Scf00549.g19337, Scf00550.g19343, Scf00559.g19449, Scf00563.g19486, Scf00563.g19490, Scf00565.g19523, Scf00566.g19532, Scf00567.g19546, Scf00568.g19554, Scf00568.g19561, Scf00569.g19569, Scf00570.g19589, Scf00572.g19620, Scf00572.g19621, Scf00572.g19624,
Scf00572.g19625, Scf00572.g19627, Scf00573.g19635, Scf00574.g19649, Scf00578.g19705, Scf00581.g19733, Scf00583.g19759, Scf00588.g19813, Scf00588.g19814, Scf00589.g19834, Scf00591.g19852, Scf00592.g19862, Scf00592.g19871, Scf00593.g19873, Scf00603.g19988, Scf00603.g19990, Scf00606.g20020, Scf00608.g20039, Scf00608.g20040, Scf00608.g20046, Scf00609.g20054, Scf00617.g20112, Scf00618.g20128, Scf00619.g20138, Scf00620.g20147,
Scf00621.g20163, Scf00624.g20185, Scf00624.g20187, Scf00625.g20192, Scf00628.g20228, Scf00629.g20236, Scf00630.g20259, Scf00638.g20327, Scf00639.g20332, Scf00639.g20336, Scf00640.g20346, Scf00642.g20376, Scf00642.g20377, Scf00642.g20379, Scf00647.g20423, Scf00648.g20439, Scf00652.g20486, Scf00658.g20553, Scf00660.g20562, Scf00660.g20563, Scf00660.g20564, Scf00666.g20630, Scf00668.g20649, Scf00669.g20658, Scf00671.g20689,
Scf00684.g20776, Scf00684.g20779, Scf00687.g20803, Scf00689.g20818, Scf00690.g20845, Scf00690.g20846, Scf00691.g20854, Scf00693.g20861, Scf00693.g20865, Scf00694.g20882, Scf00695.g20885, Scf00697.g20910, Scf00698.g20919, Scf00701.g20947, Scf00705.g20989, Scf00706.g21001, Scf00707.g21012, Scf00708.g21017, Scf00710.g21034, Scf00710.g21041, Scf00715.g21083, Scf00721.g21131, Scf00721.g21137, Scf00723.g21150, Scf00724.g21172,
Scf00725.g21182, Scf00725.g21185, Scf00725.g21186, Scf00728.g21207, Scf00730.g21227, Scf00731.g21238, Scf00735.g21276, Scf00735.g21277, Scf00739.g21307, Scf00740.g21318, Scf00740.g21321, Scf00741.g21327, Scf00745.g21366, Scf00745.g21367, Scf00749.g21401, Scf00750.g21405, Scf00751.g21418, Scf00752.g21419, Scf00752.g21423, Scf00755.g21455, Scf00756.g21465, Scf00757.g21467, Scf00757.g21473, Scf00762.g21522, Scf00763.g21525,
Scf00764.g21539, Scf00764.g21540, Scf00764.g21541, Scf00767.g21572, Scf00767.g21576, Scf00768.g21587, Scf00770.g21604, Scf00772.g21617, Scf00772.g21620, Scf00775.g21641, Scf00775.g21642, Scf00776.g21652, Scf00781.g21699, Scf00794.g21815, Scf00795.g21826, Scf00795.g21829, Scf00798.g21848, Scf00800.g21871, Scf00801.g21878, Scf00802.g21892, Scf00804.g21899, Scf00804.g21904, Scf00805.g21908, Scf00807.g21926, Scf00807.g21927,
Scf00807.g21930, Scf00812.g21954, Scf00812.g21955, Scf00820.g22019, Scf00823.g22027, Scf00823.g22028, Scf00828.g22076, Scf00830.g22083, Scf00830.g22085, Scf00832.g22095, Scf00838.g22141, Scf00841.g22166, Scf00850.g22251, Scf00853.g22276, Scf00860.g22310, Scf00863.g22328, Scf00863.g22331, Scf00864.g22337, Scf00865.g22341, Scf00872.g22398, Scf00887.g22493, Scf00891.g22531, Scf00891.g22532, Scf00892.g22543, Scf00896.g22567,
Scf00900.g22598, Scf00900.g22599, Scf00902.g22609, Scf00904.g22621, Scf00920.g22733, Scf00920.g22734, Scf00923.g22749, Scf00925.g22761, Scf00928.g22778, Scf00930.g22785, Scf00930.g22786, Scf00934.g22800, Scf00935.g22813, Scf00939.g22836, Scf00943.g22859, Scf00944.g22861, Scf00947.g22883, Scf00948.g22888, Scf00953.g22929, Scf00960.g22974, Scf00960.g22981, Scf00966.g23013, Scf00974.g23054, Scf00976.g23068, Scf00981.g23097,
Scf00984.g23117, Scf00985.g23119, Scf00999.g23189, Scf01002.g23199, Scf01012.g23248, Scf01018.g23280, Scf01019.g23289, Scf01022.g23308, Scf01027.g23346, Scf01027.g23347, Scf01034.g23376, Scf01039.g23410, Scf01046.g23440, Scf01048.g23454, Scf01058.g23499, Scf01059.g23503, Scf01076.g23602, Scf01076.g23604, Scf01076.g23605, Scf01077.g23607, Scf01080.g23621, Scf01085.g23646, Scf01102.g23725, Scf01103.g23734, Scf01107.g23742,
Scf01109.g23752, Scf01116.g23785, Scf01118.g23797, Scf01127.g23840, Scf01134.g23863, Scf01134.g23864, Scf01140.g23901, Scf01143.g23915, Scf01147.g23932, Scf01148.g23935, Scf01150.g23946, Scf01152.g23959, Scf01162.g24004, Scf01178.g24062, Scf01185.g24080, Scf01194.g24116, Scf01195.g24121, Scf01198.g24132, Scf01204.g24153, Scf01208.g24171, Scf01216.g24196, Scf01216.g24197, Scf01227.g24233, Scf01230.g24240, Scf01231.g24246,
Scf01237.g24264, Scf01242.g24281, Scf01259.g24327, Scf01284.g24410, Scf01293.g24420, Scf01296.g24431, Scf01324.g24518, Scf01327.g24524, Scf01331.g24541, Scf01340.g24561, Scf01342.g24572, Scf01352.g24594, Scf01362.g24617, Scf01367.g24635, Scf01369.g24640, Scf01375.g24652, Scf01380.g24658, Scf01412.g24746, Scf01414.g24756, Scf01432.g24803, Scf01432.g24804, Scf01434.g24810, Scf01459.g24856, Scf01460.g24858, Scf01462.g24866,
Scf01462.g24869, Scf01465.g24878, Scf01468.g24881, Scf01469.g24884, Scf01474.g24891, Scf01490.g24919, Scf01502.g24949, Scf01510.g24970, Scf01513.g24976, Scf01513.g24977, Scf01519.g24989, Scf01552.g25048, Scf01552.g25049, Scf01568.g25072, Scf01577.g25083, Scf01593.g25100, Scf01612.g25130, Scf01615.g25136, Scf01624.g25145, Scf01624.g25146, Scf01624.g25147, Scf01625.g25148, Scf01657.g25187, Scf01665.g25199, Scf01665.g25200,
Scf01665.g25201, Scf01665.g25202, Scf01665.g25203, Scf01665.g25205, Scf01667.g25208, Scf01706.g25259, Scf01707.g25262, Scf01722.g25276, Scf01729.g25283, Scf01744.g25300, Scf01770.g25334, Scf01788.g25351, Scf01807.g25368, Scf01808.g25370, Scf01820.g25390, Scf01823.g25398, Scf01864.g25431, Scf01872.g25439, Scf01890.g25459, Scf01890.g25460, Scf01890.g25461, Scf01895.g25464, Scf01897.g25471, Scf01920.g25482, Scf01988.g25548,
Scf01995.g25556, Scf02014.g25570, Scf02034.g25584, Scf02040.g25589, Scf02055.g25598, Scf02065.g25610, Scf02074.g25617, Scf02127.g25670, Scf02133.g25674, Scf02151.g25686, Scf02190.g25708, Scf02215.g25716, Scf02220.g25719, Scf02223.g25723, Scf02285.g25756, Scf02427.g25843, Scf02459.g25857, Scf02460.g25858, Scf02469.g25869, Scf02543.g25910, Scf02558.g25913, Scf02714.g25987, Scf02799.g26009, Scf02824.g26023, Scf02863.g26044,
Scf03041.g26104, Scf03041.g26105, Scf03170.g26141, Scf03170.g26142, Scf03185.g26150, Scf03205.g26156, Scf03206.g26159, Scf03207.g26163, Scf03223.g26173, Scf03313.g26190, Scf03326.g26193, Scf03336.g26195, Scf03349.g26200, Scf03476.g26227, Scf03482.g26228, Scf03611.g26259, Scf03695.g26272, Scf03698.g26273, Scf03735.g26282, Scf03916.g26321, Scf03921.g26326, Scf04039.g26357, Scf04042.g26359, Scf04153.g26380, Scf04189.g26390,
Scf04222.g26404, Scf04384.g26450, Scf04466.g26465, Scf04486.g26467, Scf04503.g26476, Scf04533.g26487, Scf04549.g26499, Scf04631.g26514, Scf04631.g26515, Scf04712.g26544, Scf04780.g26558

Regulon: Scf00346.g15947 targets
